Peptidoglycan recycling in Allofrancisella frigidaquae

Class: Cell wall biogenesis. Proteins placed by automatic annotation (unreviewed entries).

Member: anhydro-N-acetylmuramic acid kinase (EC 2.7.1.170). Genes: anmK (E3E15_01965, A0A6M3HWX2)
  1,6-anhydro-N-acetyl-beta-muramate + ATP + H2O = N-acetyl-D-muramate 6-phosphate + ADP + H(+) [RHEA:24952]
Member: N-acetylmuramic acid 6-phosphate etherase (EC 4.2.1.126). Genes: murQ (E3E15_01275, A0A6M3HS39)
  N-acetyl-D-muramate 6-phosphate + H2O = N-acetyl-D-glucosamine 6-phosphate + (R)-lactate [RHEA:26410]
